UMP biosynthesis via salvage pathway in Sparassis crispa

Class: Pyrimidine metabolism. Proteins placed by automatic annotation (unreviewed entries).

Other members. Genes: SCP_1302260 (A0A401H1V4)
